Target: Mtfp1
Organism: Mus musculus (translated from human by orthology)
Identifier: Q9CRB8
Protein name: Mitochondrial fission process protein 1

Regulation collected from pathway and interaction resources:
1. Eif4e (Eukaryotic translation initiation factor 4E) activates Mtfp1 [SIGNOR; PMID 28918902]
2. Ar (Androgen receptor) regulates transcription of Mtfp1 [HTRIdb; PMID 20610535]
3. Foxp3 (Forkhead box protein P3) regulates transcription of Mtfp1 [HTRIdb; PMID 20554955]
4. Hif1a (Hypoxia-inducible factor 1-alpha) regulates transcription of Mtfp1 [HTRIdb; PMID 19828020]